Pathway: Estrogen signaling pathway - Sciurus carolinensis (gray squirrel)
KEGG pathway ncar04915
Organism: Sciurus carolinensis (gray squirrel) (Eukaryotes > Animals > Mammals > Rodents)
Genes are placed on KEGG's reference pathway by orthology. The organism may not use every step.
Class: Organismal Systems > Endocrine system

Estrogens are steroid hormones that regulate a plethora of physiological processes in mammals, including reproduction, cardiovascular protection, bone integrity, cellular homeostasis, and behavior. Estrogen mediates its cellular actions through two signaling pathways classified as "nuclear-initiated steroid signaling" and "membrane-initiated steroid signaling". In the "nuclear" pathway, estrogen binds either ERalpha or ERbeta, which in turn translocates to the nucleus, binds DNA at ERE elements and activates the expression of ERE-dependent genes. In "membrane" pathway, Estrogen can exert its actions through a subpopulation of ER at the plasma membrane (mER) or novel G-protein coupled E2 receptors (GPER). Upon activation of these receptors various signaling pathways (i.e. Ca2+, cAMP, protein kinase cascades) are rapidly activated and ultimately influence downstream transcription factors.

Interactions and regulation (reference wiring, genes placed by orthology)
* Key: -> activation, -| inhibition, => induced expression, =| repressed expression, --- binding, -+- dissociation, ..> indirect effect, -/- lost interaction, ... state change.
* Estradiol-17beta --- Esr1/Esr2
* Estradiol-17beta -> Gper1
* Gper1 -> Gnas/124978161 [GNAS]
* Gnas/124978161 [GNAS] -> Src; Adcy1 group (Adcy1, Adcy2, Adcy3, Adcy4, Adcy5, Adcy6, Adcy7, Adcy8, Adcy9)
* Src -> Mmp2/Mmp9
* Mmp2/Mmp9 -> Hbegf
* Hbegf -> Hbegf
* Hbegf -> Egfr
* Egfr -> Shc1 group (Shc1, Shc2, Shc3, Shc4); Pik3cb group (Pik3cb, Pik3ca, Pik3cd, Pik3r1, Pik3r2)
* Shc1 group -> Grb2
* Grb2 -> Sos2/Sos1/124974041 [SOS]
* Sos2/Sos1/124974041 [SOS] -> Hras group (Hras, Kras, Nras, 124991017 [KRAS])
* Hras group -> Raf1
* Raf1 -> Map2k1/Map2k2
* Map2k1/Map2k2 -> Mapk1/Mapk3
* Mapk1/Mapk3 -> Esr1/Esr2; Creb1 group (Creb1, Atf2, Atf4, Creb3l2, Creb3l1, Creb3l4, Creb3l3, Creb3, Creb5, Atf6b) (phosphorylation)
* Esr1/Esr2 --- Fos group (Fos, Jun, Fam228a, Sp1, 124962851 [SP1])
* Pik3cb group -> Akt3/Akt1/Akt2 (indirect effect)
* Adcy1 group -> 3',5'-Cyclic AMP
* 3',5'-Cyclic AMP -> Prkacb/Prkaca
* Prkacb/Prkaca -| Raf1
* the complex of Ncoa1/Ncoa2/Ncoa3 + Esr1/Esr2 => Bcl2; Ebag9; Krt23 group (Krt23, Krt40, Krt39, Krt26, Krt15, Krt10, Krt13, Krt27, Krt12, Krt25, Krt24, Krt20, Krt9, Krt18, 124990886 [KRT1], 124979646 [KRT1], 124979647 [KRT1], 124979648 [KRT1], 124979745 [KRT1], 124979809 [KRT1], 124979862 [KRT1], 124979887 [KRT1], 124979919 [KRT1], 124980052 [KRT1], 124980053 [KRT1], 124980884 [KRT1]); Ctsd; Tff1; Pgr; Greb1
* the complex of Ncoa1/Ncoa2/Ncoa3 + Esr1/Esr2 => Tff1; Pgr; Tgfa; Rara
* Pomc -> Oprm1
* Oprm1 -> Gnai2 group (Gnai2, Gnai3, Gnai1, Gnao1)
* Gnai2 group -> Kcnj3 group (Kcnj3, Kcnj6, Kcnj9, Kcnj5)
* 4-Aminobutanoate -> Gabbr1/Gabbr2
* Gabbr1/Gabbr2 -> Gnai2 group
* Grm1 -> Gnaq
* Gnaq -> Plcb1 group (Plcb1, Plcb3, Plcb2, Plcb4)
* Plcb1 group -> Diacylglycerol; D-myo-Inositol 1,4,5-trisphosphate
* D-myo-Inositol 1,4,5-trisphosphate -> Itpr1/Itpr2/Itpr3
* Diacylglycerol -> Prkcd
* Prkcd -> Adcy1 group
* Prkacb/Prkaca -| Kcnj3 group
* Prkacb/Prkaca -> Creb1 group (phosphorylation)
* Calcium cation -> Calml4 group (Calml4, Calm3, Calml6, Calml3, Calm2, Calm1, 124962006 [CALM], 124962112 [CALM])
* Calml4 group -> Nos3
* Nos3 -> Nitric oxide
* Nitric oxide -> Creb1 group
* Estradiol-17beta -> Esr1/Esr2
* Esr1/Esr2 -> Src
* Src -> Pik3cb group; Hras group
* Akt3/Akt1/Akt2 -> Nos3

Genes
* Esr1 (124988588): estrogen receptor isoform X1 [K08550]
* Esr2 (124977901): estrogen receptor beta isoform X1 [K08551]
* Hsp90ab1 (124988389): heat shock protein HSP 90-beta [K04079]
* Hsp90aa1 (124977378): heat shock protein HSP 90-alpha [K04079]
* 124983444: heat shock protein HSP 90-beta-like [K04079]
* Hsp90b1 (124982611): endoplasmin [K09487]
* Fkbp5 (124987991): peptidyl-prolyl cis-trans isomerase FKBP5 isoform X1 [K09571; EC 5.2.1.8]
* Fkbp4 (124982009): peptidyl-prolyl cis-trans isomerase FKBP4 [K09571; EC 5.2.1.8]
* Hspa6 (124993125): heat shock 70 kDa protein 6 [K03283]
* 124993503: heat shock cognate 71 kDa protein-like [K03283]
* 124988136: heat shock 70 kDa protein 1-like isoform X1 [K03283]
* 124988137: heat shock 70 kDa protein 1 [K03283]
* 124988335: heat shock 70 kDa protein 1 [K03283]
* 124988964: heat shock cognate 71 kDa protein [K03283]
* Hspa8 (124959781): LOW QUALITY PROTEIN: heat shock cognate 71 kDa protein-like [K03283]
* Ncoa1 (124962973): nuclear receptor coactivator 1 isoform X1 [K09101; EC 2.3.1.48]
* Ncoa2 (124982328): nuclear receptor coactivator 2 isoform X1 [K11255]
* Ncoa3 (124970861): nuclear receptor coactivator 3 isoform X1 [K11256; EC 2.3.1.48]
* Bcl2 (124965545): apoptosis regulator Bcl-2 [K02161]
* Ebag9 (124967534): receptor-binding cancer antigen expressed on SiSo cells [K22455]
* 124990886: LOW QUALITY PROTEIN: keratin, type I cytoskeletal 19-like [K07604]
* Krt23 (124978935): keratin, type I cytoskeletal 23-like [K07604]
* Krt40 (124979270): keratin, type I cytoskeletal 40-like [K07604]
* Krt39 (124979271): LOW QUALITY PROTEIN: keratin, type I cytoskeletal 39-like [K07604]
* Krt26 (124979273): keratin, type I cytoskeletal 26-like [K07604]
* 124979646: keratin, type I cuticular Ha4 [K07604]
* 124979647: keratin, type I cuticular Ha1 [K07604]
* 124979648: keratin, type I cuticular Ha3-II [K07604]
* 124979745: keratin, type I cuticular Ha6 isoform X1 [K07604]
* Krt15 (124979808): keratin, type I cytoskeletal 15 [K07604]
* 124979809: keratin, type I cytoskeletal 19 [K07604]
* Krt10 (124979861): keratin, type I cytoskeletal 10 isoform X1 [K07604]
* 124979862: keratin, type I cytoskeletal 28 [K07604]
* 124979887: keratin, type I cytoskeletal 16 [K07604]
* 124979919: keratin, type I cuticular Ha3-I [K07604]
* Krt13 (124979924): keratin, type I cytoskeletal 13 [K07604]
* Krt27 (124979972): keratin, type I cytoskeletal 27 [K07604]
* Krt12 (124979976): keratin, type I cytoskeletal 12 [K07604]
* 124980052: keratin, type I cytoskeletal 17 [K07604]
* 124980053: keratin, type I cytoskeletal 42 [K07604]
* Krt25 (124980055): keratin, type I cytoskeletal 25 [K07604]
* Krt24 (124980101): keratin, type I cytoskeletal 24-like [K07604]
* Krt20 (124980679): keratin, type I cytoskeletal 20-like [K07604]
* Krt9 (124980829): keratin, type I cytoskeletal 9-like [K07604]
* 124980884: keratin, type I cytoskeletal 14 [K07604]
* Krt18 (124982335): keratin, type I cytoskeletal 18 [K07604]
* Ctsd (124960311): cathepsin D [K01379; EC 3.4.23.5]
* Greb1 (124963218): LOW QUALITY PROTEIN: protein GREB1-like [K27477]
* Tff1 (124993146): trefoil factor 1-like [K22456]
* Pgr (124958802): progesterone receptor isoform X1 [K08556]
* Tgfa (124962678): transforming growth factor, alpha [K08774]
* Rara (124979933): retinoic acid receptor alpha isoform X1 [K08527]
* Fos (124977967): protein c-Fos [K04379]
* Jun (124991717): transcription factor AP-1 [K04448]
* Fam228a (124963740): transcription factor AP-1 [K04448]
* 124962851: LOW QUALITY PROTEIN: transcription factor Sp1-like [K04684]
* Sp1 (124983225): transcription factor Sp1 isoform X1 [K04684]
* Gper1 (124969818): G-protein coupled estrogen receptor 1 [K04246]
* 124978161: neuroendocrine secretory protein 55 [K04632]
* Gnas (124975134): guanine nucleotide-binding protein G(s) subunit alpha isoforms XLas isoform X1 [K04632]
* Src (124977049): proto-oncogene tyrosine-protein kinase Src isoform X1 [K05704; EC 2.7.10.2]
* Mmp2 (124967289): 72 kDa type IV collagenase [K01398; EC 3.4.24.24]
* Mmp9 (124977457): matrix metalloproteinase-9-like [K01403; EC 3.4.24.35]
* Hbegf (124987586): proheparin-binding EGF-like growth factor [K08523]
* Adcy1 (124990345): adenylate cyclase type 1 [K08041; EC 4.6.1.1]
* Adcy2 (124987010): adenylate cyclase type 2 [K08042; EC 4.6.1.1]
* Adcy3 (124962927): adenylate cyclase type 3 isoform X1 [K08043; EC 4.6.1.1]
* Adcy4 (124978229): LOW QUALITY PROTEIN: adenylate cyclase type 4-like [K08044; EC 4.6.1.1]
* Adcy5 (124992559): adenylate cyclase type 5 isoform X1 [K08045; EC 4.6.1.1]
* Adcy6 (124983776): adenylate cyclase type 6 [K08046; EC 4.6.1.1]
* Adcy7 (124966834): adenylate cyclase type 7 isoform X1 [K08047; EC 4.6.1.1]
* Adcy8 (124965096): adenylate cyclase type 8 isoform X1 [K08048; EC 4.6.1.1]
* Adcy9 (124970113): LOW QUALITY PROTEIN: adenylate cyclase type 9-like [K08049; EC 4.6.1.1]
* Prkacb (124985819): cAMP-dependent protein kinase catalytic subunit beta isoform X1 [K04345; EC 2.7.11.11]
* Prkaca (124969119): cAMP-dependent protein kinase catalytic subunit alpha isoform X1 [K04345; EC 2.7.11.11]
* Creb1 (124979032): cyclic AMP-responsive element-binding protein 1 [K05870]
* Atf2 (124979831): cyclic AMP-dependent transcription factor ATF-2 [K04450]
* Atf4 (124984025): cyclic AMP-dependent transcription factor ATF-4 [K04374]
* Creb3l2 (124991113): cyclic AMP-responsive element-binding protein 3 [K09048]
* Creb3l1 (124958938): cyclic AMP-responsive element-binding protein 3 [K09048]
* Creb3l4 (124984689): cyclic AMP-responsive element-binding protein 3 [K09048]
* Creb3l3 (124969564): cyclic AMP-responsive element-binding protein 3 [K09048]
* Creb3 (124964377): cyclic AMP-responsive element-binding protein 3 [K09048]
* Creb5 (124991182): cyclic AMP-responsive element-binding protein 5 [K09047]
* Atf6b (124988573): cyclic AMP-dependent transcription factor ATF-6 beta [K09049]
* Egfr (124990601): epidermal growth factor receptor isoform X1 [K04361; EC 2.7.10.1]
* Shc1 (124982298): SHC-transforming protein 1 [K06279]
* Shc2 (124975378): SHC-transforming protein 2 [K17447]
* Shc3 (124965516): SHC-transforming protein 3 [K17448]
* Shc4 (124978227): SHC-transforming protein 4 [K17449]
* Grb2 (124980188): growth factor receptor-bound protein 2 [K04364]
* Sos2 (124977045): son of sevenless [K03099]
* Sos1 (124963384): son of sevenless [K03099]
* 124974041: son of sevenless [K03099]
* Hras (124958599): GTPase HRas isoform X1 [K02833]
* 124991017: GTPase KRas-like [K07827]
* Kras (124982118): GTPase KRas isoform X1 [K07827]
* Nras (124962389): GTPase NRas [K07828]
* Raf1 (124971006): RAF proto-oncogene serine/threonine-protein kinase isoform X1 [K04366; EC 2.7.11.1]
* Map2k1 (124977990): dual specificity mitogen-activated protein kinase kinase 1 [K04368; EC 2.7.12.2]
* Map2k2 (124969568): dual specificity mitogen-activated protein kinase kinase 2 [K04369; EC 2.7.12.2]
* Mapk1 (124990635): LOW QUALITY PROTEIN: mitogen-activated protein kinase 1-like [K04371; EC 2.7.11.24]
* Mapk3 (124970294): mitogen-activated protein kinase 3 [K04371; EC 2.7.11.24]
* Pik3cb (124993166): phosphatidylinositol 4,5-bisphosphate 3-kinase catalytic subunit beta isoform [K00922; EC 2.7.1.153]
* Pik3ca (124993330): phosphatidylinositol 4,5-bisphosphate 3-kinase catalytic subunit alpha isoform [K00922; EC 2.7.1.153]
* Pik3cd (124963509): phosphatidylinositol 4,5-bisphosphate 3-kinase catalytic subunit delta isoform isoform X1 [K00922; EC 2.7.1.153]
* Pik3r1 (124986648): phosphatidylinositol 3-kinase regulatory subunit alpha isoform X1 [K02649]
* Pik3r2 (124968815): phosphatidylinositol 3-kinase regulatory subunit beta [K02649]
* Akt3 (124962260): LOW QUALITY PROTEIN: RAC-gamma serine/threonine-protein kinase-like [K04456; EC 2.7.11.1]
* Akt1 (124976076): RAC-alpha serine/threonine-protein kinase [K04456; EC 2.7.11.1]
* Akt2 (124966582): RAC-beta serine/threonine-protein kinase [K04456; EC 2.7.11.1]
* Gabbr1 (124988516): gamma-aminobutyric acid type B receptor subunit 1 isoform X1 [K04615]
* Gabbr2 (124964896): gamma-aminobutyric acid type B receptor subunit 2 [K04615]
* Gnai2 (124992673): guanine nucleotide-binding protein G(i) subunit alpha-2 [K04630]
* Gnai3 (124988012): guanine nucleotide-binding protein G(i) subunit alpha-3 [K04630]
* Gnai1 (124991078): guanine nucleotide-binding protein G(i) subunit alpha-1 [K04630]
* Gnao1 (124967520): guanine nucleotide-binding protein G(o) subunit alpha isoform X1 [K04534]
* Kcnj3 (124980509): potassium inwardly-rectifying channel subfamily J member 3 [K04997]
* Kcnj6 (124993028): potassium inwardly-rectifying channel subfamily J member 6 [K05000]
* Kcnj9 (124990924): potassium inwardly-rectifying channel subfamily J member 9 [K05002]
* Kcnj5 (124960772): potassium inwardly-rectifying channel subfamily J member 5 [K04999]
* Pomc (124963358): proopiomelanocortin [K05228]
* Oprm1 (124989714): mu-type opioid receptor [K04215]
* Prkcd (124968791): protein kinase C delta type isoform X1 [K06068; EC 2.7.11.13]
* Gnaq (124964255): guanine nucleotide-binding protein G(q) subunit alpha [K04634]
* Plcb1 (124976705): 1-phosphatidylinositol 4,5-bisphosphate phosphodiesterase beta-1 isoform X1 [K05858; EC 3.1.4.11]
* Plcb3 (124959812): 1-phosphatidylinositol 4,5-bisphosphate phosphodiesterase beta-3 isoform X1 [K05858; EC 3.1.4.11]
* Plcb2 (124977474): 1-phosphatidylinositol 4,5-bisphosphate phosphodiesterase beta-2 isoform X1 [K05858; EC 3.1.4.11]
* Plcb4 (124972679): 1-phosphatidylinositol 4,5-bisphosphate phosphodiesterase beta-4 isoform X1 [K05858; EC 3.1.4.11]
* Itpr1 (124970932): inositol 1,4,5-trisphosphate receptor type 1 isoform X1 [K04958]
* Itpr2 (124983533): inositol 1,4,5-triphosphate receptor type 2 [K04959]
* Itpr3 (124988553): inositol 1,4,5-trisphosphate receptor type 3 [K04960]
* Calml4 (124976834): LOW QUALITY PROTEIN: calmodulin-like protein 4 [K02183]
* Calm3 (124967357): calmodulin-1 [K02183]
* Calml6 (124967948): calmodulin-like protein 6 [K02183]
* 124962006: calmodulin-like [K02183]
* 124962112: calmodulin-A-like [K02183]
* Calml3 (124962222): calmodulin-like protein 3 [K02183]
* Calm2 (124963056): calmodulin-1 [K02183]
* Calm1 (124976085): calmodulin-1 [K02183]
* Nos3 (124990691): nitric oxide synthase, endothelial [K13242; EC 1.14.13.39]
* Grm1 (124989681): metabotropic glutamate receptor 1 isoform X1 [K04603]

Compounds on the reference map, across all species
Calcium cation; Diacylglycerol; Potassium cation; 4-Aminobutanoate; Nitric oxide; 3',5'-Cyclic AMP; Estradiol-17beta; D-myo-Inositol 1,4,5-trisphosphate

Related pathways
* MAPK signaling pathway; Calcium signaling pathway; PI3K-Akt signaling pathway; Vascular smooth muscle contraction; GABAergic synapse; Ovarian steroidogenesis
